Pathway: Chemical carcinogenesis - DNA adducts - Ochotona princeps (American pika)
KEGG pathway opi05204
Organism: Ochotona princeps (American pika) (Eukaryotes > Animals > Mammals > Lagomorpha)
Genes are placed on KEGG's reference pathway by orthology. The organism may not use every step.
Class: Human Diseases > Cancer: overview

## Genes
- 101524741: carbonyl reductase [NADPH] 1 [K00079; EC 1.1.1.184, 1.1.1.189, 1.1.1.197]
- 101525632: LOW QUALITY PROTEIN: carbonyl reductase [NADPH] 1-like [K00079; EC 1.1.1.184, 1.1.1.189, 1.1.1.197]
- 101523061: arylamine N-acetyltransferase 2-like [K00622; EC 2.3.1.5]
- 101527236: arylamine N-acetyltransferase 2 [K00622; EC 2.3.1.5]
- 101518979: UDP-glucuronosyltransferase 1A9-like [K00699; EC 2.4.1.17]
- 101519225: UDP-glucuronosyltransferase 1A9-like [K00699; EC 2.4.1.17]
- 101521271: UDP-glucuronosyltransferase 2B16-like [K00699; EC 2.4.1.17]
- 101521755: UDP-glucuronosyltransferase 2B13-like [K00699; EC 2.4.1.17]
- 101525627: UDP-glucuronosyltransferase 2A2 isoform X1 [K00699; EC 2.4.1.17]
- 101526359: UDP-glucuronosyltransferase 2B14-like isoform X1 [K00699; EC 2.4.1.17]
- 101526841: UDP-glucuronosyltransferase 2B14-like isoform X1 [K00699; EC 2.4.1.17]
- 101527092: UDP-glucuronosyltransferase 2B14-like isoform X3 [K00699; EC 2.4.1.17]
- 101527508: UDP-glucuronosyltransferase 2B16-like isoform X1 [K00699; EC 2.4.1.17]
- 101527754: UDP-glucuronosyltransferase 2B17 [K00699; EC 2.4.1.17]
- 101528265: UDP-glucuronosyltransferase 2B16-like [K00699; EC 2.4.1.17]
- 101528508: UDP-glucuronosyltransferase 2B15 isoform X1 [K00699; EC 2.4.1.17]
- 101528743: UDP-glucuronosyltransferase 2B13-like isoform X1 [K00699; EC 2.4.1.17]
- 101533137: UDP-glucuronosyltransferase 1A1 [K00699; EC 2.4.1.17]
- 118759004: UDP-glucuronosyltransferase 2B16-like [K00699; EC 2.4.1.17]
- 118759009: UDP-glucuronosyltransferase 2B31-like [K00699; EC 2.4.1.17]
- MGST2 (101516998): microsomal glutathione S-transferase 2 [K00799; EC 2.5.1.18]
- 101520678: glutathione S-transferase alpha I-like [K00799; EC 2.5.1.18]
- GSTM3 (101522707): glutathione S-transferase Mu 3 isoform X2 [K00799; EC 2.5.1.18]
- 101522940: glutathione S-transferase Mu 2 isoform X2 [K00799; EC 2.5.1.18]
- 101523672: glutathione S-transferase Mu 2-like isoform X4 [K00799; EC 2.5.1.18]
- MGST3 (101524017): microsomal glutathione S-transferase 3 [K00799; EC 2.5.1.18]
- GSTM4 (101524307): glutathione S-transferase Mu 1 isoform X3 [K00799; EC 2.5.1.18]
- MGST1 (101527080): microsomal glutathione S-transferase 1 [K00799; EC 2.5.1.18]
- 101531328: glutathione S-transferase Mu 1 [K00799; EC 2.5.1.18]
- 101531527: glutathione S-transferase theta-4 [K00799; EC 2.5.1.18]
- 101531637: glutathione S-transferase A4 [K00799; EC 2.5.1.18]
- 101531717: glutathione S-transferase omega-2 [K00799; EC 2.5.1.18]
- 101531866: glutathione S-transferase alpha I [K00799; EC 2.5.1.18]
- 101531950: glutathione S-transferase Yc-like [K00799; EC 2.5.1.18]
- GSTO1 (101531952): glutathione S-transferase omega-1 isoform X1 [K00799; EC 2.5.1.18]
- 101532277: glutathione S-transferase Mu 1-like isoform X2 [K00799; EC 2.5.1.18]
- 101532518: glutathione S-transferase Mu 1-like isoform X2 [K00799; EC 2.5.1.18]
- 101532588: glutathione S-transferase A4-like [K00799; EC 2.5.1.18]
- 101533070: glutathione S-transferase A6-like [K00799; EC 2.5.1.18]
- 101534648: glutathione S-transferase theta-3-like [K00799; EC 2.5.1.18]
- 105941642: glutathione S-transferase Mu 2-like isoform X3 [K00799; EC 2.5.1.18]
- 101530199: LOW QUALITY PROTEIN: sulfotransferase 1A1 [K01014; EC 2.8.2.1]
- EPHX1 (101530165): epoxide hydrolase 1 [K01253; EC 3.3.2.9]
- HPGDS (101519374): hematopoietic prostaglandin D synthase [K04097; EC 5.3.99.2, 2.5.1.18]
- 101533768: cytochrome P450 1A1 isoform X1 [K07408; EC 1.14.14.1]
- 101531725: cytochrome P450 1B1 [K07410; EC 1.14.14.1]
- 101519662: cytochrome P450 2C31-like [K07413; EC 1.14.14.1]
- 101519910: cytochrome P450 2C18-like [K07413; EC 1.14.14.1]
- 101520157: cytochrome P450 2C19-like [K07413; EC 1.14.14.1]
- 101520641: LOW QUALITY PROTEIN: cytochrome P450 2C3-like [K07413; EC 1.14.14.1]
- 101524854: cytochrome P450 2C30-like isoform X2 [K07413; EC 1.14.14.1]
- 101525811: cytochrome P450 2C5-like isoform X1 [K07413; EC 1.14.14.1]
- 101526220: cytochrome P450 2C15-like isoform X2 [K07413; EC 1.14.14.1]
- 101526786: cytochrome P450 2C5-like isoform X1 [K07413; EC 1.14.14.1]
- 101527195: cytochrome P450 2C2 isoform X1 [K07413; EC 1.14.14.1]
- 101527783: cytochrome P450 2C14-like isoform X1 [K07413; EC 1.14.14.1]
- 101528381: cytochrome P450 2C14-like isoform X1 [K07413; EC 1.14.14.1]
- 101528927: cytochrome P450 2C14-like isoform X1 [K07413; EC 1.14.14.1]
- 101529516: cytochrome P450 2C1-like isoform X2 [K07413; EC 1.14.14.1]
- 101529922: cytochrome P450 2C1-like isoform X1 [K07413; EC 1.14.14.1]
- 101532509: cytochrome P450 2E1 isoform X1 [K07415; EC 1.14.14.-]
- 101519834: cytochrome P450 3A6-like [K07424; EC 1.14.14.1]
- 101521480: cytochrome P450 3A6-like [K07424; EC 1.14.14.1]
- 101531312: cytochrome P450 3A6-like isoform X1 [K07424; EC 1.14.14.1]
- 101532260: cytochrome P450 3A6-like [K07424; EC 1.14.14.1]
- SULT2A1 (101532090): bile salt sulfotransferase [K11822; EC 2.8.2.14]
- PTGS2 (101536557): prostaglandin G/H synthase 2 [K11987; EC 1.14.99.1]
- 101527746: glutathione S-transferase kappa 1-like [K13299; EC 2.5.1.18]
- 101528001: glutathione S-transferase kappa 1-like [K13299; EC 2.5.1.18]
- HSD11B1L (101517702): hydroxysteroid 11-beta-dehydrogenase 1-like protein [K15680; EC 1.1.1.146]
- HSD11B1 (101527108): corticosteroid 11-beta-dehydrogenase isozyme 1 isoform X1 [K15680; EC 1.1.1.146]
- HSD11B1L (101528507): hydroxysteroid 11-beta-dehydrogenase 1-like protein [K15680; EC 1.1.1.146]
- 101524463: cytochrome P450 2C18-like isoform X1 [K17720; EC 1.14.14.1]
- 101530346: cytochrome P450 2C41-like isoform X2 [K17720; EC 1.14.14.1]
- GSTP1 (101536139): glutathione S-transferase P [K23790; EC 2.5.1.18]
